L-valine degradation in Bombus vosnesenskii

Class: Amino-acid degradation. Proteins placed by automatic annotation (unreviewed entries).

Member: 3-hydroxyisobutyrate dehydrogenase (EC 1.1.1.31). Genes: LOC117235811 (A0A6J3KLL1)
  3-hydroxy-2-methylpropanoate + NAD(+) = 2-methyl-3-oxopropanoate + NADH + H(+) [RHEA:17681]
Member: 3-hydroxyisobutyryl-CoA hydrolase (EC 3.1.2.4). Genes: LOC117230463 (A0A6J3JSV4)
  3-hydroxy-2-methylpropanoyl-CoA + H2O = 3-hydroxy-2-methylpropanoate + CoA + H(+) [RHEA:20888]
